# Rnd3
Organism: Mus musculus (translated from human by orthology)
Evidence: text mining, prediction, high-throughput screens or automatic expansion of pathway diagrams; not curated as such by hand
Identifier: P61588
Protein name: Rho-related GTP-binding protein RhoE

Text-mined or predicted regulation:
Transcription factors without a cited paper, each regulates transcription of Rnd3: Bcl11a, Hdac2, Nanog, Pou5f1, Yy1 [ENCODE-distal]; Cdx2, E2f7, Elf3, Esrra, Foxm1, Foxo1, Grhl2, Irf1, Jund, Klf4, Lhx2, Mafb, Maff, Mafk, Mnt, Nr1h2, Nr2f2, Nr3c1, Onecut1, Pax6, Pgr, Prdm1, Rfx5, Rxra, Smad3, Sox2, Sox9, Srf, Tbx21, Tcf12, Zfp217 [ReMap, DoRothEA confidence D]; Cebpa, E2f1, Egr1, Esr1, Foxa1, Foxp1, Gata2, Hnf4a, Mitf, Stat1, Tfap2c, Tp53 [PAZAR, DoRothEA confidence D]; Cebpb, Epas1, Fosl2, Klf6, Tead4 [ARACNe-GTEx, ReMap, DoRothEA confidence C]; Ctcf [ENCODE-distal, ENCODE-proximal, PAZAR, DoRothEA confidence D]; Ep300, Rad21 [ENCODE-distal, ENCODE-proximal]; Fos, Gata3 [PAZAR, ReMap, DoRothEA confidence B]; Runx1 [ARACNe-GTEx, PAZAR, DoRothEA confidence D]; Tp63 [HOCOMOCO, ReMap, DoRothEA confidence C]